Lipoprotein biosynthesis (diacylglyceryl transfer) in Luteimonas cucumeris

Class: Protein modification. Proteins placed by automatic annotation (unreviewed entries).

Member: phosphatidylglycerol--prolipoprotein diacylglyceryl transferase (EC 2.5.1.145). Genes: lgt (IP90_01814, A0A562L4V2)
  L-cysteinyl-[prolipoprotein] + a 1,2-diacyl-sn-glycero-3-phospho-(1'-sn-glycerol) = an S-1,2-diacyl-sn-glyceryl-L-cysteinyl-[prolipoprotein] + sn-glycerol 1-phosphate + H(+) [RHEA:56712]
